# Carbon fixation pathways in prokaryotes - Yoonia algicola
KEGG pathway yag00720
Organism: Yoonia algicola (Prokaryotes > Bacteria > Alphaproteobacteria > Yoonia)
Genes are placed on KEGG's reference pathway by orthology. The organism may not use every step.
Only part of this genome's gene assignments is listed here.
Class: Metabolism > Energy metabolism

## Reactions
Acetyl-CoA => Malonyl-CoA. ATP + Acetyl-CoA + HCO3- <=> ADP + Orthophosphate + Malonyl-CoA (R00742, EC 6.4.1.2). Catalysed by acetyl-CoA carboxylase, biotin carboxylase subunit: accC (AABB28_08895); acetyl-CoA carboxylase carboxyl transferase subunit beta: accD (AABB28_12355); acetyl-CoA carboxylase biotin carboxyl carrier protein: accB (AABB28_08890).
(S)-Methylmalonyl-CoA => (R)-Methylmalonyl-CoA. (R)-Methylmalonyl-CoA <=> (S)-Methylmalonyl-CoA (R02765, EC 5.1.99.1). Catalysed by methylmalonyl-CoA/ethylmalonyl-CoA epimerase: mce (AABB28_00805).
(R)-Methylmalonyl-CoA <=> Succinyl-CoA (R00833, EC 5.4.99.2). Catalysed by methylmalonyl-CoA mutase: scpA (AABB28_09510).
Succinate <=> Fumarate. Quinone + Succinate <=> Hydroquinone + Fumarate (R02164, EC 1.3.5.1). Catalysed by succinate dehydrogenase flavoprotein subunit: sdhA (AABB28_11360); succinate dehydrogenase cytochrome b subunit: sdhC (AABB28_11370); succinate dehydrogenase membrane anchor subunit: sdhD (AABB28_11365).
Fumarate <=> (S)-Malate. (S)-Malate <=> Fumarate + H2O (R01082, EC 4.2.1.2). Catalysed by fumarate hydratase, class II: fumC (AABB28_04165).
Oxaloacetate => (S)-Malate. (S)-Malate + NAD+ <=> Oxaloacetate + NADH + H+ (R00342, EC 1.1.1.37). Catalysed by malate dehydrogenase: mdh (AABB28_11405).
Succinate => Succinyl-CoA. ATP + Succinate + CoA <=> ADP + Orthophosphate + Succinyl-CoA (R00405, EC 6.2.1.5). Catalysed by succinyl-CoA synthetase beta subunit: sucC (AABB28_11415).
Isocitrate => cis-Aconitate. Isocitrate <=> cis-Aconitate + H2O (R01900, EC 4.2.1.3). Catalysed by aconitate hydratase A / 2-methylisocitrate dehydratase: acnA (AABB28_06795).
cis-Aconitate => Citrate. Citrate <=> cis-Aconitate + H2O (R01325, EC 4.2.1.3). Catalysed by aconitate hydratase A / 2-methylisocitrate dehydratase: acnA.
10-Formyltetrahydrofolate => 5,10-Methenyltetrahydrofolate. 5,10-Methenyltetrahydrofolate + H2O <=> 10-Formyltetrahydrofolate + H+ (R01655, EC 3.5.4.9). Catalysed by methylenetetrahydrofolate dehydrogenase (NADP+) / methenyltetrahydrofolate cyclohydrolase: folD (AABB28_18060).
5,10-Methenyltetrahydrofolate => 5,10-Methylenetetrahydrofolate. 5,10-Methylenetetrahydrofolate + NADP+ <=> 5,10-Methenyltetrahydrofolate + NADPH (R01220, EC 1.5.1.5). Catalysed by methylenetetrahydrofolate dehydrogenase (NADP+) / methenyltetrahydrofolate cyclohydrolase: folD.
